MapMan bin: Coenzyme metabolism > NAD/NADP biosynthesis > Preiss-Handler salvage pathway > nicotinate phosphoribosyltransferase (NAPRT)
Species: Micromonas commoda
Database: MapMan bin assignment (PLAZA 5.0)
Identifier: 7.9.2.2
Parent bin: Coenzyme metabolism > NAD/NADP biosynthesis > Preiss-Handler salvage pathway

Genes assigned to this bin (1):
- MCO01G563
